D-alanine biosynthesis in Mergibacter septicus

Class: Amino-acid biosynthesis. Proteins placed by automatic annotation (unreviewed entries).

Sub-pathway: D-alanine from L-alanine
Step 1 of 1: alanine racemase (EC 5.1.1.1). Genes: alr (CEP48_02690, A0A8E3MHG3)
  L-alanine = D-alanine [RHEA:20249]
